Pathway: D-Amino acid metabolism - Dehalococcoides sp. UCH007
KEGG pathway duc00470
Organism: Dehalococcoides sp. UCH007 (Prokaryotes > Bacteria > Chloroflexota > Dehalococcoides)
Projected from a reference pathway through KEGG orthologs, so not all of it need apply to this organism.
Class: Metabolism > Metabolism of other amino acids

## Reactions
* D-Alanine => D-Alanyl-D-alanine. ATP + 2 D-Alanine <=> ADP + Orthophosphate + D-Alanyl-D-alanine (R01150, EC 6.3.2.4). Catalysed by D-alanine-D-alanine ligase: UCH007_05510.
* D-Glutamine => D-Glutamate. D-Glutamine + H2O <=> D-Glutamate + Ammonia (R01579, EC 3.5.1.2). Catalysed by phosphoribosylformylglycinamidine synthase subunit PurQ / glutaminase: purQ (UCH007_03150).
* LL-2,6-Diaminoheptanedioate <=> meso-2,6-Diaminoheptanedioate (R02735, EC 5.1.1.7). Catalysed by diaminopimelate epimerase: dapF (UCH007_06170).
* meso-2,6-Diaminoheptanedioate => L-Lysine. meso-2,6-Diaminoheptanedioate <=> L-Lysine + CO2 (R00451, EC 4.1.1.20). Catalysed by diaminopimelate decarboxylase: lysA (UCH007_04620).
